# RNA biosynthesis > RNA polymerase II-dependent transcription > transcription co-activation > TFIId complex > component SPT3/TAF13

Organism: Daucus carota
Source: MapMan bin assignment (PLAZA 5.0)

Genes assigned to this bin (2):
- DCAR_030468
- DCAR_002518

Identifier: 15.3.4.2.8
Parent bin: RNA biosynthesis > RNA polymerase II-dependent transcription > transcription co-activation > TFIId complex
